CTP biosynthesis via de novo pathway in Comamonas flocculans

Class: Pyrimidine metabolism. Proteins placed by automatic annotation (unreviewed entries).

Sub-pathway: UDP from UMP (UMPK route)
Step 1 of 1: UMP kinase (EC 2.7.4.22). Genes: pyrH (FOZ74_02015, A0A5B8RSU2)
  UMP + ATP = UDP + ADP [RHEA:24400]

Sub-pathway: CTP from UDP
Step 2 of 2: CTP synthase (glutamine hydrolyzing) (EC 6.3.4.2). Genes: pyrG (FOZ74_12435, A0A5B8RZS5)
  UTP + L-glutamine + ATP + H2O = CTP + L-glutamate + ADP + phosphate + 2 H(+) [RHEA:26426]
  UTP + NH4(+) + ATP = CTP + ADP + phosphate + 2 H(+) [RHEA:16597]
  L-glutamine + H2O = L-glutamate + NH4(+) [RHEA:15889]
